Protein ubiquitination in Cotesia congregata

Class: Protein modification. Proteins placed by automatic annotation (unreviewed entries).

Other members. Genes: HICCMSTLAB_LOCUS1065 (A0A8J2E5Z4), HICCMSTLAB_LOCUS2018 (A0A8J2EEE7), HICCMSTLAB_LOCUS70 (A0A8J2EES6), HICCMSTLAB_LOCUS841 (A0A8J2EG06), HICCMSTLAB_LOCUS2019 (A0A8J2EKW6), HICCMSTLAB_LOCUS711 (A0A8J2EMF2), HICCMSTLAB_LOCUS511 (A0A8J2H1G4), HICCMSTLAB_LOCUS814 (A0A8J2H1X8), HICCMSTLAB_LOCUS891 (A0A8J2H3C5), HICCMSTLAB_LOCUS1647 (A0A8J2H3T9), HICCMSTLAB_LOCUS2965 (A0A8J2H6V9), HICCMSTLAB_LOCUS3331 (A0A8J2H782), HICCMSTLAB_LOCUS3902 (A0A8J2H889), HICCMSTLAB_LOCUS5212 (A0A8J2H9T1), HICCMSTLAB_LOCUS5839 (A0A8J2HAZ3), HICCMSTLAB_LOCUS4588 (A0A8J2HB40), HICCMSTLAB_LOCUS6531 (A0A8J2HBS4), HICCMSTLAB_LOCUS7191 (A0A8J2HCF0), HICCMSTLAB_LOCUS7193 (A0A8J2HDE3), HICCMSTLAB_LOCUS7468 (A0A8J2HDG8), HICCMSTLAB_LOCUS8053 (A0A8J2HDS1), HICCMSTLAB_LOCUS5757 (A0A8J2HE53), HICCMSTLAB_LOCUS7754 (A0A8J2HEA6), HICCMSTLAB_LOCUS8009 (A0A8J2HEQ5), HICCMSTLAB_LOCUS8657 (A0A8J2HH48), HICCMSTLAB_LOCUS10454 (A0A8J2HHV8), HICCMSTLAB_LOCUS11319 (A0A8J2HJ29), HICCMSTLAB_LOCUS11387 (A0A8J2HNY2), HICCMSTLAB_LOCUS10184 (A0A8J2HP76), HICCMSTLAB_LOCUS11808 (A0A8J2HPG9), HICCMSTLAB_LOCUS13580 (A0A8J2HPZ2), HICCMSTLAB_LOCUS11819 (A0A8J2HRE3), HICCMSTLAB_LOCUS13301 (A0A8J2HTP2), HICCMSTLAB_LOCUS13513 (A0A8J2HTZ2), HICCMSTLAB_LOCUS5486 (A0A8J2MI50), HICCMSTLAB_LOCUS7728 (A0A8J2MJF9), HICCMSTLAB_LOCUS5201 (A0A8J2MKB1), HICCMSTLAB_LOCUS6483 (A0A8J2MKU8), HICCMSTLAB_LOCUS6927 (A0A8J2MLX9), HICCMSTLAB_LOCUS10948 (A0A8J2MPS0), HICCMSTLAB_LOCUS5232 (A0A8J2MQ97), HICCMSTLAB_LOCUS10799 (A0A8J2MR17), HICCMSTLAB_LOCUS11933 (A0A8J2MR71), HICCMSTLAB_LOCUS8391 (A0A8J2MR74), HICCMSTLAB_LOCUS11467 (A0A8J2MRD7), HICCMSTLAB_LOCUS12597 (A0A8J2MS93), HICCMSTLAB_LOCUS10419 (A0A8J2MWD6), HICCMSTLAB_LOCUS10348 (A0A8J2MX78), HICCMSTLAB_LOCUS11027 (A0A8J2MXT1), HICCMSTLAB_LOCUS13993 (A0A8J2MZK6), HICCMSTLAB_LOCUS14012 (A0A8J2N0V5)
